Arginine and proline metabolism - Streptococcus parasanguinis ATCC 15912
KEGG pathway scp00330
Organism: Streptococcus parasanguinis ATCC 15912 (Prokaryotes > Bacteria > Bacilli > Streptococcus)
Derived from the reference map by orthology, which does not show that the pathway is active here.
Class: Metabolism > Amino acid metabolism

Proline biosynthesis, glutamate => proline (module M00015, complete in this genome)
Step 1: L-Glutamate => L-Glutamyl 5-phosphate. ATP + L-Glutamate <=> ADP + L-Glutamyl 5-phosphate (R00239, EC 2.7.2.11). Catalysed by glutamate 5-kinase: proB (HMPREF0833_10683).
Step 2: L-Glutamyl 5-phosphate => L-Glutamate 5-semialdehyde. L-Glutamate 5-semialdehyde + Orthophosphate + NADP+ <=> L-Glutamyl 5-phosphate + NADPH + H+ (R03313, EC 1.2.1.41). Catalysed by glutamate-5-semialdehyde dehydrogenase: proA (HMPREF0833_10682).
Step 3: L-Glutamate 5-semialdehyde <=> (S)-1-Pyrroline-5-carboxylate. L-Glutamate 5-semialdehyde <=> (S)-1-Pyrroline-5-carboxylate + H2O (R03314). Non-enzymatic.
Step 4: (S)-1-Pyrroline-5-carboxylate <=> L-Proline. L-Proline + NADP+ <=> (S)-1-Pyrroline-5-carboxylate + NADPH + H+ (R01251, EC 1.5.1.2). Catalysed by pyrroline-5-carboxylate reductase: proC (HMPREF0833_10681).

Further reactions
- (S)-1-Pyrroline-5-carboxylate <=> L-Proline. L-Proline + NAD+ <=> (S)-1-Pyrroline-5-carboxylate + NADH + H+ (R01248, EC 1.5.1.2). Catalysed by pyrroline-5-carboxylate reductase: proC.
- Agmatine => N-Carbamoylputrescine. Agmatine + H2O <=> N-Carbamoylputrescine + Ammonia (R01416, EC 3.5.3.12). Catalysed by agmatine deiminase: aguA (HMPREF0833_10546).
- L-1-Pyrroline-3-hydroxy-5-carboxylate => Hydroxyproline. Hydroxyproline + NAD+ <=> L-1-Pyrroline-3-hydroxy-5-carboxylate + NADH + H+ (R03291, EC 1.5.1.2). Catalysed by pyrroline-5-carboxylate reductase: proC.
- L-1-Pyrroline-3-hydroxy-5-carboxylate => Hydroxyproline. Hydroxyproline + NADP+ <=> L-1-Pyrroline-3-hydroxy-5-carboxylate + NADPH + H+ (R03293, EC 1.5.1.2). Catalysed by pyrroline-5-carboxylate reductase: proC.

Modules complete in this genome
- Proline biosynthesis, glutamate => proline (M00015)
